(R)-mevalonate biosynthesis in Zygotorulaspora mrakii

Class: Metabolic intermediate biosynthesis. Proteins placed by automatic annotation (unreviewed entries).

Sub-pathway: (R)-mevalonate from acetyl-CoA
Step 3 of 3: hydroxymethylglutaryl-CoA reductase (NADPH) (EC 1.1.1.34). Genes: HG535_0E01650 (A0A7H9B347)
  (R)-mevalonate + 2 NADP(+) + CoA = (3S)-3-hydroxy-3-methylglutaryl-CoA + 2 NADPH + 2 H(+) [RHEA:15989]
